A KEGG organism pathway
Organism: Shewanella algae (Prokaryotes > Bacteria > other Gammaproteobacteria > Shewanella)
Genes are placed on KEGG's reference pathway by orthology. The organism may not use every step.
Only part of this genome's gene assignments is listed here.

[Reaction sequence 1 (genes listed for only part of it)]
1) Acetyl-CoA + Oxaloacetate <=> Citrate. Citrate + CoA <=> Acetyl-CoA + H2O + Oxaloacetate (R00351, EC 2.3.3.1, 2.3.3.5). Catalysed by citrate synthase: BS332_20940; 2-methylcitrate synthase: BS332_09225.
2) Citrate <=> cis-Aconitate. Citrate <=> cis-Aconitate + H2O (R01325, EC 4.2.1.3). Catalysed by aconitate hydratase 2 / 2-methylisocitrate dehydratase: BS332_09690; aconitate hydratase A / 2-methylisocitrate dehydratase: BS332_03015.
3) cis-Aconitate <=> Isocitrate. Isocitrate <=> cis-Aconitate + H2O (R01900, EC 4.2.1.3). Catalysed by aconitate hydratase 2 / 2-methylisocitrate dehydratase: BS332_09690; aconitate hydratase A / 2-methylisocitrate dehydratase: BS332_03015.
4) Isocitrate => Glyoxylate. Reaction R00479.
5) Acetyl-CoA + Glyoxylate <=> (S)-Malate. (S)-Malate + CoA <=> Acetyl-CoA + H2O + Glyoxylate (R00472, EC 2.3.3.9). Catalysed by malate synthase: BS332_14745.
6) (S)-Malate <=> Oxaloacetate. (S)-Malate + NAD+ <=> Oxaloacetate + NADH + H+ (R00342, EC 1.1.1.37). Catalysed by malate dehydrogenase: BS332_12465.

[Further reactions]
- Acetyl-CoA => Acetoacetyl-CoA. 2 Acetyl-CoA <=> CoA + Acetoacetyl-CoA (R00238, EC 2.3.1.9). Catalysed by acetyl-CoA C-acetyltransferase: BS332_15090.
- Glyoxylate + L-Glutamate => 2-Oxoglutarate + Glycine. Glycine + 2-Oxoglutarate <=> Glyoxylate + L-Glutamate (R00372, EC 2.6.1.44). Catalysed by alanine-glyoxylate transaminase / serine-glyoxylate transaminase / serine-pyruvate transaminase: BS332_05230.
- Glyoxylate => Glycine. L-Alanine + Glyoxylate <=> Pyruvate + Glycine (R00369, EC 2.6.1.44). Catalysed by alanine-glyoxylate transaminase / serine-glyoxylate transaminase / serine-pyruvate transaminase: BS332_05230.
- Glycine => L-Serine. 5,10-Methylenetetrahydrofolate + Glycine + H2O <=> Tetrahydrofolate + L-Serine (R00945, EC 2.1.2.1). Catalysed by glycine hydroxymethyltransferase: glyA (BS332_13835).
- L-Serine + Glyoxylate <=> Hydroxypyruvate + Glycine (R00588, EC 2.6.1.45). Catalysed by alanine-glyoxylate transaminase / serine-glyoxylate transaminase / serine-pyruvate transaminase: BS332_05230.
- Hydroxypyruvate => D-Glycerate. D-Glycerate + NAD+ <=> Hydroxypyruvate + NADH + H+ (R01388, EC 1.1.1.29). Catalysed by glycerate dehydrogenase: BS332_02220.
- Glycine => Ammonia. Glycine + Tetrahydrofolate + NAD+ <=> 5,10-Methylenetetrahydrofolate + Ammonia + CO2 + NADH + H+ (R01221, EC 1.4.1.27). Catalysed by glycine cleavage system P protein (glycine dehydrogenase): BS332_02720; dihydrolipoyl dehydrogenase: BS332_09665; glycine cleavage system T protein (aminomethyltransferase): gcvT (BS332_02730); glycine cleavage system H protein: BS332_02725.
- Formate <=> CO2. Formate + NAD+ <=> H+ + CO2 + NADH (R00519, EC 1.17.1.9). Catalysed by formate dehydrogenase major subunit: BS332_06485; formate dehydrogenase iron-sulfur subunit: BS332_04155, BS332_06460; formate dehydrogenase subunit gamma: BS332_04450.
- Glycolate <=> Glyoxylate. Glycolate + NAD+ <=> Glyoxylate + NADH + H+ (R00717, EC 1.1.1.29). Catalysed by glycerate dehydrogenase: BS332_02220.
- L-Glutamate => L-Glutamine. ATP + L-Glutamate + Ammonia <=> ADP + Orthophosphate + L-Glutamine (R00253, EC 6.3.1.2). Catalysed by glutamine synthetase: BS332_08830.
- D-Glycerate => 2-Phospho-D-glycerate. D-Glycerate + ATP <=> 2-Phospho-D-glycerate + ADP (R08572, EC 2.7.1.165). Catalysed by glycerate 2-kinase: BS332_15485.
- Acetate => Acetyl-CoA. ATP + Acetate + CoA <=> AMP + Diphosphate + Acetyl-CoA (R00235, EC 6.2.1.1). Catalysed by acetyl-CoA synthetase: BS332_19630.
- 4-Hydroxy-2-oxoglutarate <=> Pyruvate + Glyoxylate (R00470, EC 4.1.3.42). Catalysed by 2-dehydro-3-deoxyphosphogluconate aldolase / (4S)-4-hydroxy-2-oxoglutarate aldolase: BS332_18915.

The pathway described above: Glyoxylate and dicarboxylate metabolism - Shewanella algae
KEGG pathway salg00630
Class: Metabolism > Carbohydrate metabolism

[Modules complete in this genome]
- Glyoxylate cycle (M00012)
- Glycine cleavage system (M00621)
